# citalopram pharmacodynamics pathway

Organism: Pan paniscus
Source: Rat Genome Database Pathway Ontology annotations
Evidence codes: ISO sequence orthology

The pathway of citalopram-target interaction and of the biochemical or physiological responses to drug. The drug is used in the treatment of major depressive disorders and its effect results from selective inhibition of serotonin reuptake. Genetic variations can cause differences in the response of the organism to the drug.

Genes annotated directly: ISO from SMPDB (36):
CACNA2D2, CHRNA4, SCN1B, OPRM1, AOX1, GRIN1, SLC6A3, GRIN3A, SLC6A4, MAOB, SLC6A2, CYP2C19, MAOA, ATP1B4, POMC, DRD1, GRIN2A, CACNA1A, ATP1B2, CHRNB2, CACNB1, KCNIP2, ATP1B1, ATP1B3, SCN10A,
ATP1A3, HTR1A, CYP3A7, LOC100988273, ATP1A1, PCSK2, ATP1A4, FXYD2, ADRA1A, ATP1A2, KCND2

Identifier: PW:0002118
Parent terms: is a citalopram drug pathway
